# Ascorbate and aldarate metabolism - Pseudomonas cavernae
KEGG pathway pcav00053
Organism: Pseudomonas cavernae (Prokaryotes > Bacteria > other Gammaproteobacteria > Pseudomonas)
Genes are placed on KEGG's reference pathway by orthology. The organism may not use every step.
Only part of this genome's gene assignments is listed here.
Class: Metabolism > Carbohydrate metabolism

Reactions:
- D-Glucuronolactone <=> D-Glucarate. D-Glucuronolactone + NAD+ + 2 H2O <=> D-Glucarate + NADH + H+ (R02957, EC 1.2.1.3). Catalysed by aldehyde dehydrogenase (NAD+): D3880_08980.
- 2,5-Dioxopentanoate <=> 2-Oxoglutarate. 2,5-Dioxopentanoate + NADP+ + H2O <=> 2-Oxoglutarate + NADPH + H+ (R00264, EC 1.2.1.3). Catalysed by aldehyde dehydrogenase (NAD+): D3880_08980.
